Organism: Davidia involucrata
Source: MapMan bin assignment (PLAZA 5.0)

Genes assigned to this bin (5):
Dinv06375, Dinv38128, Dinv30615, Dinv09020, Dinv24179

MapMan bin: Protein homeostasis > protein quality control > plastidial Hsp70 chaperone system > co-chaperone (Hsp40)
Identifier: 19.1.4.2
Parent bin: Protein homeostasis > protein quality control > plastidial Hsp70 chaperone system
